Pentose and glucuronate interconversion in Pantoea agglomerans

Class: Carbohydrate metabolism. Proteins placed by automatic annotation (unreviewed entries).

Member: glucuronate isomerase (EC 5.3.1.12). Genes: uxaC_2 (NCTC9381_00793, A0A379AAM4), uxaC_1 (NCTC9381_00792, A0A379ACF0)
  D-glucuronate = D-fructuronate [RHEA:13049]
Member: mannonate dehydratase (EC 4.2.1.8). Genes: uxuA_1 (NCTC9381_00396, A0A379A9P1), uxuA_2 (NCTC9381_00397, A0A379AAC3)
  D-mannonate = 2-dehydro-3-deoxy-D-gluconate + H2O [RHEA:20097]
